9823 (GEMsforTrophicLevels): Arachidonic acid metabolism
Organism: Sus scrofa
119 reactions and 85 genes.

- arachidonate + H+ + NADPH + O2 → 7-HETE + H2O + NADP+ in the cytosol. HMR_0931 (EC 1.14.14.1), encoded by CYP2D6 or CYP1A2 or CYP1A1 or CYP2A19 or CYP2F1 or CYP2B6A or CYP2J93 or CYP4B1 or CYP2U1 or CYP2E1 or CYP3A22 or LOC100627093 or LOC110255237 or LOC403333 or CYP4X1 or CYP2S1 or CYP1B1.
- arachidonate + H+ + NADPH + O2 → 8-HETE + H2O + NADP+ in the cytosol. HMR_0932 (EC 1.14.14.1), encoded by CYP2D6 or CYP1A2 or CYP1A1 or CYP2A19 or CYP2F1 or CYP2B6A or CYP2J93 or CYP4B1 or CYP2U1 or CYP2E1 or CYP3A22 or LOC100627093 or LOC110255237 or LOC403333 or CYP4X1 or CYP2S1 or CYP1B1.
- arachidonate + H+ + NADPH + O2 → 9-HETE + H2O + NADP+ in the cytosol. HMR_0933 (EC 1.14.14.1), encoded by CYP2D6 or CYP1A2 or CYP1A1 or CYP2A19 or CYP2F1 or CYP2B6A or CYP2J93 or CYP4B1 or CYP2U1 or CYP2E1 or CYP3A22 or LOC100627093 or LOC110255237 or LOC403333 or CYP4X1 or CYP2S1 or CYP1B1.
- arachidonate + H+ + NADPH + O2 → 10-HETE + H2O + NADP+ in the cytosol. HMR_0934 (EC 1.14.14.1), encoded by CYP2D6 or CYP1A2 or CYP1A1 or CYP2A19 or CYP2F1 or CYP2B6A or CYP2J93 or CYP4B1 or CYP2U1 or CYP2E1 or CYP3A22 or LOC100627093 or LOC110255237 or LOC403333 or CYP4X1 or CYP2S1 or CYP1B1.
- arachidonate + H+ + NADPH + O2 → 11-HETE + H2O + NADP+ in the cytosol. HMR_0935 (EC 1.14.14.1), encoded by CYP2D6 or CYP1A2 or CYP1A1 or CYP2A19 or CYP2F1 or CYP2B6A or CYP2J93 or CYP4B1 or CYP2U1 or CYP2E1 or CYP3A22 or LOC100627093 or LOC110255237 or LOC403333 or CYP4X1 or CYP2S1 or CYP1B1.
- arachidonate + H+ + NADPH + O2 → 13-HETE + H2O + NADP+ in the cytosol. HMR_0936 (EC 1.14.14.1), encoded by CYP2D6 or CYP1A2 or CYP1A1 or CYP2A19 or CYP2F1 or CYP2B6A or CYP2J93 or CYP4B1 or CYP2U1 or CYP2E1 or CYP3A22 or LOC100627093 or LOC110255237 or LOC403333 or CYP4X1 or CYP2S1 or CYP1B1.
- arachidonate + H+ + NADPH + O2 → 16(R)-HETE + H2O + NADP+ in the cytosol. HMR_0937 (EC 1.14.14.1), encoded by CYP2D6 or CYP1A2 or CYP1A1 or CYP2A19 or CYP2F1 or CYP2B6A or CYP2J93 or CYP4B1 or CYP2U1 or CYP2E1 or CYP3A22 or LOC100627093 or LOC110255237 or LOC403333 or CYP4X1 or CYP2S1 or CYP1B1.
- arachidonate + H+ + NADPH + O2 → 17-HETE + H2O + NADP+ in the cytosol. HMR_0938 (EC 1.14.14.1), encoded by CYP2D6 or CYP1A2 or CYP1A1 or CYP2A19 or CYP2F1 or CYP2B6A or CYP2J93 or CYP4B1 or CYP2U1 or CYP2E1 or CYP3A22 or LOC100627093 or LOC110255237 or LOC403333 or CYP4X1 or CYP2S1 or CYP1B1.
- arachidonate + H+ + NADPH + O2 → 18-HETE + H2O + NADP+ in the cytosol. HMR_0939 (EC 1.14.14.1), encoded by CYP2D6 or CYP1A2 or CYP1A1 or CYP2A19 or CYP2F1 or CYP2B6A or CYP2J93 or CYP4B1 or CYP2U1 or CYP2E1 or CYP3A22 or LOC100627093 or LOC110255237 or LOC403333 or CYP4X1 or CYP2S1 or CYP1B1.
- arachidonate + H+ + NADPH + O2 → 19(S)-HETE + H2O + NADP+ in the cytosol. HMR_0940 (EC 1.14.14.1), encoded by CYP2D6 or CYP1A2 or CYP1A1 or CYP2A19 or CYP2F1 or CYP2B6A or CYP2J93 or CYP4B1 or CYP2U1 or CYP2E1 or CYP3A22 or LOC100627093 or LOC110255237 or LOC403333 or CYP4X1 or CYP2S1 or CYP1B1.
- arachidonate + H+ + NADPH + O2 → 5,6-EET + H2O + NADP+ in the cytosol. Unspecific Monooxygenase (EC 1.14.14.1), encoded by CYP2D6 or CYP1A2 or CYP1A1 or CYP2A19 or CYP2F1 or CYP2B6A or CYP2J93 or CYP4B1 or CYP2U1 or CYP2E1 or CYP3A22 or LOC100627093 or LOC110255237 or LOC403333 or CYP4X1 or CYP2S1 or CYP1B1.
- 5,6-EET + H2O → 5,6-DHET in the cytosol. HMR_0945 (EC 3.3.2.9, 3.3.2.10), encoded by EPHX2 or EPHX1.
- arachidonate + FADH2 + O2 → 5,6-EET + FAD + H2O in the cytosol. HMR_0943 (EC 1.14.14.1), encoded by CYP2D6 or CYP1A2 or CYP1A1 or CYP2A19 or CYP2F1 or CYP2B6A or CYP2J93 or CYP4B1 or CYP2U1 or CYP2E1 or CYP3A22 or LOC100627093 or LOC110255237 or LOC403333 or CYP4X1 or CYP2S1 or CYP1B1. PMID 8651708.
- arachidonate + FADH2 + O2 → 5,6-EET + FAD + H2O in the endoplasmic reticulum. HMR_0944 (EC 1.14.14.1), encoded by CYP2D6 or CYP1A2 or CYP1A1 or CYP2A19 or CYP2F1 or CYP2B6A or CYP2J93 or CYP4B1 or CYP2U1 or CYP2E1 or CYP3A22 or LOC100627093 or LOC110255237 or LOC403333 or CYP4X1 or CYP2S1 or CYP1B1. PMID 8651708.
- arachidonate + H+ + NADPH + O2 → 8,9-EET + H2O + NADP+ in the cytosol. Unspecific Monooxygenase (EC 1.14.14.1), encoded by CYP2D6 or CYP1A2 or CYP1A1 or CYP2A19 or CYP2F1 or CYP2B6A or CYP2J93 or CYP4B1 or CYP2U1 or CYP2E1 or CYP3A22 or LOC100627093 or LOC110255237 or LOC403333 or CYP4X1 or CYP2S1 or CYP1B1.
- 8,9-EET + H2O → 8,9-DHET in the cytosol. HMR_0949 (EC 3.3.2.9, 3.3.2.10), encoded by EPHX2 or EPHX1.
- arachidonate + FADH2 + O2 → 8,9-EET + FAD + H2O in the cytosol. HMR_0947 (EC 1.14.14.1), encoded by CYP2D6 or CYP1A2 or CYP1A1 or CYP2A19 or CYP2F1 or CYP2B6A or CYP2J93 or CYP4B1 or CYP2U1 or CYP2E1 or CYP3A22 or LOC100627093 or LOC110255237 or LOC403333 or CYP4X1 or CYP2S1 or CYP1B1. PMID 8651708.
- arachidonate + FADH2 + O2 → 8,9-EET + FAD + H2O in the endoplasmic reticulum. HMR_0948 (EC 1.14.14.1), encoded by CYP2D6 or CYP1A2 or CYP1A1 or CYP2A19 or CYP2F1 or CYP2B6A or CYP2J93 or CYP4B1 or CYP2U1 or CYP2E1 or CYP3A22 or LOC100627093 or LOC110255237 or LOC403333 or CYP4X1 or CYP2S1 or CYP1B1. PMID 8651708.
- arachidonate + H+ + NADPH + O2 → 11,12-EET + H2O + NADP+ in the cytosol. HMR 0950 (EC 1.14.14.1), encoded by CYP2D6 or CYP1A2 or CYP1A1 or CYP2A19 or CYP2F1 or CYP2B6A or CYP2J93 or CYP4B1 or CYP2U1 or CYP2E1 or CYP3A22 or LOC100627093 or LOC110255237 or LOC403333 or CYP4X1 or CYP2S1 or CYP1B1.
- 11,12-EET + H2O → 11,12-DHET in the cytosol. HMR_0953 (EC 3.3.2.9, 3.3.2.10), encoded by EPHX2 or EPHX1.
- 11,12-EET + ATP + CoA + 2 H2O + NAD+ + O2 → 9,10-epoxy-(6Z,12Z)-octadecadienoic acid + acetyl-CoA + AMP + H2O2 + NADH + PPi in the cytosol. HMR_1065 (EC 1.1.1.35, 1.3.3.6, 2.3.1.154, 2.3.1.16, 3.1.2.2, 4.2.1.17, 5.1.99.4, 6.2.1.-), encoded by LOC100158115 or ACOT7 or ACAA2 or SLC27A2 or SLC27A4 or SLC27A3 or ACOT8 or HADHB or HADHA or ACOX3 or HADH or ACAA1 or HSD17B10 or SLC27A1 or ACOX1 or ACSF2 or ACSF3 or AASDH or HSD17B4 or BAAT or ECHS1.
- 9,10-epoxy-(6Z,12Z)-octadecadienoic acid + ATP + CoA + 2 H2O + NAD+ + O2 → 7,8-epoxy-(4Z,10Z)-hexadecadienoic acid + acetyl-CoA + AMP + 2 H+ + H2O2 + NADH + PPi in the cytosol. HMR_1066 (EC 1.1.1.35, 1.3.3.6, 2.3.1.154, 2.3.1.16, 3.1.2.2, 4.2.1.17, 5.1.99.4, 6.2.1.-), encoded by LOC100158115 or ACOT7 or ACAA2 or SLC27A2 or SLC27A4 or SLC27A3 or ACOT8 or HADHB or HADHA or ACOX3 or HADH or ACAA1 or HSD17B10 or SLC27A1 or ACOX1 or ACSF2 or ACSF3 or AASDH or HSD17B4 or BAAT or ECHS1.
- 7,8-epoxy-(4Z,10Z)-hexadecadienoic acid + ATP + CoA + 2 H2O + NAD+ + O2 → 5,6-epoxy-(8Z)-tetradecenoic acid + acetyl-CoA + AMP + H2O2 + NADH + PPi in the cytosol. HMR_1067 (EC 1.1.1.35, 1.3.3.6, 2.3.1.154, 2.3.1.16, 3.1.2.2, 4.2.1.17, 5.1.99.4, 6.2.1.-), encoded by LOC100158115 or ACOT7 or ACAA2 or SLC27A2 or SLC27A4 or SLC27A3 or ACOT8 or HADHB or HADHA or ACOX3 or HADH or ACAA1 or HSD17B10 or SLC27A1 or ACOX1 or ACSF2 or ACSF3 or AASDH or HSD17B4 or BAAT or ECHS1.
- arachidonate + FADH2 + O2 → 11,12-EET + FAD + H2O in the cytosol. HMR_0951 (EC 1.14.14.1), encoded by CYP2D6 or CYP1A2 or CYP1A1 or CYP2A19 or CYP2F1 or CYP2B6A or CYP2J93 or CYP4B1 or CYP2U1 or CYP2E1 or CYP3A22 or LOC100627093 or LOC110255237 or LOC403333 or CYP4X1 or CYP2S1 or CYP1B1. PMID 8651708.
- arachidonate + H+ + NADPH + O2 → 14,15-EET + H2O + NADP+ in the cytosol. HMR 0954 (EC 1.14.14.1), encoded by CYP2D6 or CYP1A2 or CYP1A1 or CYP2A19 or CYP2F1 or CYP2B6A or CYP2J93 or CYP4B1 or CYP2U1 or CYP2E1 or CYP3A22 or LOC100627093 or LOC110255237 or LOC403333 or CYP4X1 or CYP2S1 or CYP1B1.
- 14,15-EET + H2O → 14,15-DHET in the cytosol. HMR_0957 (EC 3.3.2.9, 3.3.2.10), encoded by EPHX2 or EPHX1.
- 14,15-EET + ATP + CoA + 2 H2O + NAD+ + O2 → 12,13-epoxy-(6Z,9Z)-octadecadienoic acid + acetyl-CoA + AMP + H2O2 + NADH + PPi in the cytosol. HMR_1068 (EC 1.1.1.35, 1.3.3.6, 2.3.1.154, 2.3.1.16, 3.1.2.2, 4.2.1.17, 5.1.99.4, 6.2.1.-), encoded by LOC100158115 or ACOT7 or ACAA2 or SLC27A2 or SLC27A4 or SLC27A3 or ACOT8 or HADHB or HADHA or ACOX3 or HADH or ACAA1 or HSD17B10 or SLC27A1 or ACOX1 or ACSF2 or ACSF3 or AASDH or HSD17B4 or BAAT or ECHS1.
- 12,13-epoxy-(6Z,9Z)-octadecadienoic acid + ATP + CoA + 2 H2O + NAD+ + O2 → 10,11-epoxy-(4Z,7Z)-hexadecadienoic acid + acetyl-CoA + AMP + 2 H+ + H2O2 + NADH + PPi in the cytosol. HMR_1069 (EC 1.1.1.35, 1.3.3.6, 2.3.1.154, 2.3.1.16, 3.1.2.2, 4.2.1.17, 5.1.99.4, 6.2.1.-), encoded by LOC100158115 or ACOT7 or ACAA2 or SLC27A2 or SLC27A4 or SLC27A3 or ACOT8 or HADHB or HADHA or ACOX3 or HADH or ACAA1 or HSD17B10 or SLC27A1 or ACOX1 or ACSF2 or ACSF3 or AASDH or HSD17B4 or BAAT or ECHS1.
- 10,11-epoxy-(4Z,7Z)-hexadecadienoic acid + ATP + CoA + H+ + 2 H2O + NAD+ + O2 → 8,9-epoxy-(5Z)-tetradecenoic acid + acetyl-CoA + AMP + H2O2 + NADH + PPi in the cytosol. HMR_1070 (EC 1.1.1.35, 1.3.3.6, 2.3.1.154, 2.3.1.16, 3.1.2.2, 4.2.1.17, 5.1.99.4, 6.2.1.-), encoded by LOC100158115 or ACOT7 or ACAA2 or SLC27A2 or SLC27A4 or SLC27A3 or ACOT8 or HADHB or HADHA or ACOX3 or HADH or ACAA1 or HSD17B10 or SLC27A1 or ACOX1 or ACSF2 or ACSF3 or AASDH or HSD17B4 or BAAT or ECHS1.
- arachidonate + FADH2 + O2 → 14,15-EET + FAD + H2O in the cytosol. HMR_0955 (EC 1.14.14.1), encoded by CYP2D6 or CYP1A2 or CYP1A1 or CYP2A19 or CYP2F1 or CYP2B6A or CYP2J93 or CYP4B1 or CYP2U1 or CYP2E1 or CYP3A22 or LOC100627093 or LOC110255237 or LOC403333 or CYP4X1 or CYP2S1 or CYP1B1. PMID 8651708.
- arachidonate + FADH2 + O2 → 14,15-EET + FAD + H2O in the endoplasmic reticulum. HMR_0956 (EC 1.14.14.1), encoded by CYP2D6 or CYP1A2 or CYP1A1 or CYP2A19 or CYP2F1 or CYP2B6A or CYP2J93 or CYP4B1 or CYP2U1 or CYP2E1 or CYP3A22 or LOC100627093 or LOC110255237 or LOC403333 or CYP4X1 or CYP2S1 or CYP1B1. PMID 8651708.
- arachidonate + O2 → 5(S)-HPETE in the cytosol. HMR_0958 (EC 1.13.11.34), encoded by ALOX5. PMID 3118366, 3164719, 3006030.
- 5(S)-HPETE → H2O + leukotriene A4 in the cytosol. HMR_0959 (EC 1.13.11.34), encoded by ALOX5. PMID 3164719, 3118366, 3006030.
- 5(S)-HPETE + 2 GSH → 5(S)-HETE + GSSG + H2O in the cytosol. Glutathione Peroxidase (EC 1.11.1.9), encoded by GPX6 or GPX5 or GPX2 or GPX8 or PRDX6 or GPX4 or ENSSSCG00000033727 or GPX3 or GPX7.
- 5(S)-HETE + H+ + NADPH + O2 → 20-hydroxy-5S-HETE + H2O + NADP+ in the cytosol. HMR_0969 (EC 1.14.13.30), encoded by LOC110259329 or CYP4F22 or LOC110255237 or LOC110259328 or CYP4F52. PMID 7929234, 1326548.
- 5(S)-HETE + 2 H+ + O2 → 5,15-DiHETE + H2O in the cytosol. HMR_0971 (EC 1.13.11.34), encoded by ALOX5. PMID 1326548, 7929234.
- 5(S)-HETE + NADP+ ⇌ 5-oxo-ETE + H+ + NADPH in the cytosol. HMR_0973 (EC 1.1.1.184), encoded by DHRS4 or CBR3 or LOC100622246 or CBR1 or ENSSSCG00000035405. PMID 1326548, 7929234.
- 15(S)-HETE + GSSG + H2O ⇌ 15(S)-HPETE + 2 GSH in the cytosol. HMR_0988 (EC 1.11.1.9), encoded by GPX6 or GPX5 or GPX2 or GPX8 or PRDX6 or GPX4 or ENSSSCG00000033727 or GPX3 or GPX7.
- 15(S)-HPETE ⇌ 15H-11,12-EETA in the cytosol. HMR_0991 (EC 1.14.14.1), encoded by CYP2D6 or CYP1A2 or CYP1A1 or CYP2A19 or CYP2F1 or CYP2B6A or CYP2J93 or CYP4B1 or CYP2U1 or CYP2E1 or CYP3A22 or LOC100627093 or LOC110255237 or LOC403333 or CYP4X1 or CYP2S1 or CYP1B1.
- 11,12,15-THETA ⇌ 15H-11,12-EETA + H2O in the cytosol. HMR_0992 (EC 1.14.14.1), encoded by CYP2D6 or CYP1A2 or CYP1A1 or CYP2A19 or CYP2F1 or CYP2B6A or CYP2J93 or CYP4B1 or CYP2U1 or CYP2E1 or CYP3A22 or LOC100627093 or LOC110255237 or LOC403333 or CYP4X1 or CYP2S1 or CYP1B1.
- 11h-14,15-EETA ⇌ 15(S)-HPETE in the cytosol. HMR_0993 (EC 1.14.14.1), encoded by CYP2D6 or CYP1A2 or CYP1A1 or CYP2A19 or CYP2F1 or CYP2B6A or CYP2J93 or CYP4B1 or CYP2U1 or CYP2E1 or CYP3A22 or LOC100627093 or LOC110255237 or LOC403333 or CYP4X1 or CYP2S1 or CYP1B1.
- 15(S)-HPETE + O2 → 5,6-epoxytetraene + H2O2 in the cytosol. HMR_1015 (EC 1.13.11.34), encoded by ALOX5. PMID 9870464, 11323741.
- 5,6-epoxytetraene + H2O ⇌ lipoxin B4 in the cytosol. HMR_1020 (EC 3.3.2.9, 3.3.2.10), encoded by EPHX2 or EPHX1. PMID 11323741, 9870464.
- 5,6-epoxytetraene + H2O ⇌ lipoxin A4 in the cytosol. HMR_1025 (EC 3.3.2.9, 3.3.2.10), encoded by EPHX2 or EPHX1. PMID 9870464, 11323741.
- GSH + hepoxilin A3 ⇌ hepoxilin A3-c in the cytosol. HMR_1050 (EC 2.5.1.18), encoded by GSTZ1 or GSTA4 or PTGES or MGST3 or GSTM3 or HPGDS or ENSSSCG00000010610 or ENSSSCG00000011944 or GSTO1 or GSTO2 or MGST2 or MGST1 or GSTK1 or ENSSSCG00000037808. PMID 9755286.
- 5(S)-HPETE + 2 GSH → 5(S)-HETE + GSSG + H2O in the mitochondria. Glutathione Peroxidase (EC 1.11.1.9), encoded by GPX6 or GPX5 or GPX2 or GPX8 or PRDX6 or GPX4 or ENSSSCG00000033727 or GPX3 or GPX7.
- 5(S)-HETE + NADP+ ⇌ H+ + NADPH + 5-oxo-ETE in the mitochondria. Carbonyl Reductase (NADPH) (EC 1.1.1.184), encoded by DHRS4. PMID 1326548, 7929234.
- O2 + 2 5-oxo-ETE → 2 5-oxo-12-HETE in the mitochondria. Arachidonate 12-Lipoxygenase (EC 1.13.11.31), no gene assigned. PMID 1326548, 7929234.
- leukotriene B4 + NADP+ ⇌ H+ + NADPH + 5-oxo-12-HETE in the mitochondria. Carbonyl Reductase (NADPH) (EC 1.1.1.184), encoded by DHRS4. PMID 1326548, 7929234.
- 5,12-DiHETE + NADP+ ⇌ 5-oxo-12-HETE + H+ + NADPH in the cytosol. Carbonyl Reductase (NADPH) (EC 1.1.1.184), encoded by DHRS4 or CBR3 or LOC100622246 or CBR1 or ENSSSCG00000035405. PMID 7929234, 1326548.
- 5-oxo-12-HETE ⇌ 5-oxo-6-trans-LTB4 in the cytosol. HMR 0979, no gene assigned. PMID 1326548, 7929234.
- leukotriene B4 + NADP+ ⇌ 5-oxo-12-HETE + H+ + NADPH in the cytosol. Carbonyl Reductase (NADPH) (EC 1.1.1.184), encoded by CBR3 or LOC100622246 or CBR1 or ENSSSCG00000035405. PMID 1326548, 7929234.
- 5,12-DiHETE + H+ + NADPH + O2 → 5,12,20-TriHETE + H2O + NADP+ in the cytosol. Leukotriene-B4 20-Monooxygenase (EC 1.14.13.30), encoded by LOC110259329 or CYP4F22 or LOC110255237 or LOC110259328 or CYP4F52. PMID 9837935, 2377602, 10224163.
- arachidonate + O2 → 15(S)-HPETE in the cytosol. HMR_0983 (EC 1.13.11.33), encoded by ALOX15 or ALOX15B.
- arachidonate + O2 → 15(S)-HPETE in the nucleus. Arachidonate 15-Lipoxygenase (EC 1.13.11.33), encoded by ALOX15 or ALOX15B.
- 15(S)-HPETE + O2 → 5,6-epoxytetraene + H2O2 in the nucleus. HMR_1016 (EC 1.13.11.34), encoded by ALOX5. PMID 9870464, 11323741.
- 5,6-epoxytetraene + H2O ⇌ lipoxin B4 in the nucleus. HMR_1021 (EC 3.3.2.9, 3.3.2.10), encoded by EPHX2 or EPHX1. PMID 11323741, 9870464.
- 5,6-epoxytetraene + H2O ⇌ lipoxin A4 in the nucleus. HMR_1026 (EC 3.3.2.9, 3.3.2.10), encoded by EPHX2 or EPHX1. PMID 9870464, 11323741.
- arachidonate + O2 → 15(S)-HPETE in the endoplasmic reticulum. Arachidonate 15-Lipoxygenase (EC 1.13.11.33), encoded by ALOX15 or ALOX15B.
- 15(S)-HPETE + O2 → 5,6-epoxytetraene + H2O2 in the endoplasmic reticulum. HMR_1017 (EC 1.13.11.34), encoded by ALOX5. PMID 9870464, 11323741.
- 5,6-epoxytetraene + H2O ⇌ lipoxin B4 in the endoplasmic reticulum. HMR_1022 (EC 3.3.2.9, 3.3.2.10), encoded by EPHX2 or EPHX1. PMID 11323741, 9870464.
- 5,6-epoxytetraene + H2O ⇌ lipoxin A4 in the endoplasmic reticulum. HMR_1027 (EC 3.3.2.9, 3.3.2.10), encoded by EPHX2 or EPHX1. PMID 9870464, 11323741.
- 15(S)-HETE + NADP+ → 15-oxoETE + H+ + NADPH in the cytosol. HMR_0989 (EC 1.1.1.232), no gene assigned.
- 15(S)-HETE + NAD+ → 15-oxoETE + H+ + NADH in the cytosol. HMR_0990 (EC 1.1.1.232), no gene assigned.
- 11,14,15-THETA ⇌ 11h-14,15-EETA + H2O in the cytosol. HMR_0994 (EC 1.14.14.1), encoded by CYP2D6 or CYP1A2 or CYP1A1 or CYP2A19 or CYP2F1 or CYP2B6A or CYP2J93 or CYP4B1 or CYP2U1 or CYP2E1 or CYP3A22 or LOC100627093 or LOC110255237 or LOC403333 or CYP4X1 or CYP2S1 or CYP1B1.
- arachidonate + H+ + NADPH + O2 → 15(R)-HETE + H2O + NADP+ in the cytosol. HMR_0995 (EC 1.14.99.1), encoded by PTGS1 or PTGS2.
- 15(R)-HETE + O2 → (5S,6S)-epoxy-(15R)-hydroxy-ETE + H2O in the cytosol. HMR_0998 (EC 1.13.11.34), encoded by ALOX5. PMID 11323741, 9870464.
- (5S,6S)-epoxy-(15R)-hydroxy-ETE + H2O ⇌ 15-epi-lipoxin A4 in the cytosol. HMR_1002 (EC 3.3.2.9, 3.3.2.10), encoded by EPHX2 or EPHX1. PMID 11323741, 9870464.
- (5S,6S)-epoxy-(15R)-hydroxy-ETE + H2O ⇌ 15-epi-lipoxin B4 in the cytosol. HMR_1006 (EC 3.3.2.9, 3.3.2.10), encoded by EPHX2 or EPHX1. PMID 11323741, 9870464.
- arachidonate + H+ + NADPH + O2 → 15(R)-HETE + H2O + NADP+ in the endoplasmic reticulum. HMR_0997 (EC 1.14.99.1), encoded by PTGS1 or PTGS2.
- 15(R)-HETE + O2 → (5S,6S)-epoxy-(15R)-hydroxy-ETE + H2O in the endoplasmic reticulum. HMR_1000 (EC 1.13.11.34), encoded by ALOX5. PMID 11323741, 9870464.
- (5S,6S)-epoxy-(15R)-hydroxy-ETE + H2O ⇌ 15-epi-lipoxin A4 in the endoplasmic reticulum. HMR_1004 (EC 3.3.2.9, 3.3.2.10), encoded by EPHX2 or EPHX1. PMID 11323741, 9870464.
- (5S,6S)-epoxy-(15R)-hydroxy-ETE + H2O ⇌ 15-epi-lipoxin B4 in the endoplasmic reticulum. HMR_1008 (EC 3.3.2.9, 3.3.2.10), encoded by EPHX2 or EPHX1. PMID 11323741, 9870464.
- 14,15-DiHETE + 2 H+ + O2 → H2O + lipoxin B4 in the cytosol. HMR_1013 (EC 1.13.11.34), encoded by ALOX5. PMID 9870464, 11323741.
- 14,15-DiHETE + 2 H+ + O2 → H2O + lipoxin B4 in the nucleus. HMR_1014 (EC 1.13.11.34), encoded by ALOX5. PMID 9870464, 11323741.
- 12(S)-HETE + NADP+ → 12-oxoETE + H+ + NADPH in the cytosol. HMR_1040, no gene assigned.
- 12(S)-HPETE ⇌ hepoxilin B3 in the cytosol. HMR_1041 (EC 5.4.4.-), no gene assigned.
- H2O + hepoxilin B3 ⇌ trioxilin B3 in the cytosol. HMR_1042, no gene assigned.
- 12(S)-HPETE ⇌ hepoxilin A3 in the cytosol. HMR_1043 (EC 1.11.1.9), encoded by GPX6 or GPX5 or GPX2 or GPX8 or PRDX6 or GPX4 or ENSSSCG00000033727 or GPX3 or GPX7. PMID 9837935, 3942774, 2377602, 10224163.
- H2O + hepoxilin A3 ⇌ trioxilin A3 in the cytosol. HMR_1055 (EC 3.3.2.9, 3.3.2.10), encoded by EPHX2 or EPHX1. PMID 3942774.
- H+ + hepoxilin A3 + NADPH + O2 → 20-OH-hepoxilin A3 + H2O + NADP+ in the cytosol. HMR_1059 (EC 1.14.13.30), encoded by LOC110259329 or CYP4F22 or LOC110255237 or LOC110259328 or CYP4F52. PMID 9837935, 2377602, 10224163.
- 12(S)-HPETE ⇌ hepoxilin A3 in the extracellular. HMR_1045 (EC 1.11.1.9), encoded by GPX6 or GPX5 or GPX2 or GPX8 or PRDX6 or GPX4 or ENSSSCG00000033727 or GPX3 or GPX7. PMID 9837935, 3942774, 2377602, 10224163.
- 12(S)-HPETE ⇌ hepoxilin A3 in the peroxisome. HMR_1048 (EC 1.11.1.9), encoded by GPX6 or GPX5 or GPX2 or GPX8 or PRDX6 or GPX4 or ENSSSCG00000033727 or GPX3 or GPX7. PMID 9837935, 3942774, 2377602, 10224163.
- GSH + hepoxilin A3 ⇌ hepoxilin A3-c in the peroxisome. HMR_1054 (EC 2.5.1.18), encoded by GSTZ1 or GSTA4 or PTGES or MGST3 or GSTM3 or HPGDS or ENSSSCG00000010610 or ENSSSCG00000011944 or GSTO1 or GSTO2 or MGST2 or MGST1 or GSTK1 or ENSSSCG00000037808. PMID 9755286.
- H2O + hepoxilin A3 ⇌ trioxilin A3 in the peroxisome. HMR_1058 (EC 3.3.2.9, 3.3.2.10), encoded by EPHX2 or EPHX1. PMID 3942774.
- 12(S)-HPETE ⇌ hepoxilin A3 in the endoplasmic reticulum. HMR_1049 (EC 1.11.1.9), encoded by GPX6 or GPX5 or GPX2 or GPX8 or PRDX6 or GPX4 or ENSSSCG00000033727 or GPX3 or GPX7. PMID 9837935, 3942774, 2377602, 10224163.
- GSH + hepoxilin A3 ⇌ hepoxilin A3-c in the endoplasmic reticulum. HMR_1053 (EC 2.5.1.18), encoded by GSTZ1 or GSTA4 or PTGES or MGST3 or GSTM3 or HPGDS or ENSSSCG00000010610 or ENSSSCG00000011944 or GSTO1 or GSTO2 or MGST2 or MGST1 or GSTK1 or ENSSSCG00000037808. PMID 9755286.
- H2O + hepoxilin A3 ⇌ trioxilin A3 in the endoplasmic reticulum. HMR_1057 (EC 3.3.2.9, 3.3.2.10), encoded by EPHX2 or EPHX1. PMID 3942774.
- H+ + hepoxilin A3 + NADPH + O2 → 20-OH-hepoxilin A3 + H2O + NADP+ in the endoplasmic reticulum. HMR_1061 (EC 1.14.13.30), encoded by LOC110259329 or CYP4F22 or LOC110255237 or LOC110259328 or CYP4F52. PMID 9837935, 2377602, 10224163.
- 12(S)-HETE + H+ + NADPH + O2 → 12,20-diHETE + H2O + NADP+ in the cytosol. HMR_1071 (EC 1.14.13.30), encoded by LOC110259329 or CYP4F22 or LOC110255237 or LOC110259328 or CYP4F52. PMID 3040745.
- 12(S)-HETE + H+ + NADPH + O2 → 12,20-diHETE + H2O + NADP+ in the endoplasmic reticulum. HMR_1072 (EC 1.14.13.30), encoded by LOC110259329 or CYP4F22 or LOC110255237 or LOC110259328 or CYP4F52. PMID 3040745.
- 12(S)-HETE + H+ + NADH ⇌ 12-hetre + NAD+ in the cytosol. HMR_1074 (EC 1.3.1.-), encoded by PTGR1 or HSD17B12 or TECRL.
- 12(S)-HETE + 2 H+ + O2 → H2O + leukotriene B4 in the cytosol. HMR_1075 (EC 1.13.11.34), encoded by ALOX5. PMID 9837935, 2377602, 10224163.
- H+ + leukotriene B4 + NADPH + O2 → 5,12,20-TriHETE + H2O + NADP+ in the cytosol. Leukotriene-B4 20-Monooxygenase (EC 1.14.13.30), no gene assigned. PMID 10224163, 2377602, 9837935.
- 12(S)-HETE + 2 H+ + O2 → H2O + leukotriene B4 in the endoplasmic reticulum. Arachidonate 5-Lipoxygenase (EC 1.13.11.34), encoded by ALOX5. PMID 9837935, 2377602, 10224163.
- H+ + leukotriene B4 + NADPH + O2 → H2O + NADP+ + 5,12,20-TriHETE in the endoplasmic reticulum. Leukotriene-B4 20-Monooxygenase (EC 1.14.13.30), encoded by LOC110259329 or CYP4F22 or LOC110259328 or CYP4F52. PMID 10224163, 2377602, 9837935.
- arachidonate + glycerol + 5 H+ → 2 H2O + noladin-ether in the cytosol. HMR_1079 (EC 3.5.1.99), encoded by FAAH.
- arachidonyl-CoA + H2O → arachidonate + CoA + H+ in the peroxisome. HMR_3015 (EC 3.1.2.2, 3.1.2.22), encoded by PPT2 or EGFL8 or ACOT6 or LOC100158115 or ACOT7 or BAAT or PPT1. PMID 10092594, 6151837.
- arachidonate + O2 → 15(S)-HPETE in the peroxisome. Arachidonate 15-Lipoxygenase (EC 1.13.11.33), encoded by ALOX15 or ALOX15B.
- 15(S)-HPETE + O2 → 5,6-epoxytetraene + H2O2 in the peroxisome. HMR_1018 (EC 1.13.11.34), encoded by ALOX5. PMID 9870464, 11323741.
- 5,6-epoxytetraene + H2O ⇌ lipoxin B4 in the peroxisome. HMR_1023 (EC 3.3.2.9, 3.3.2.10), encoded by EPHX2 or EPHX1. PMID 11323741, 9870464.
- 5,6-epoxytetraene + H2O ⇌ lipoxin A4 in the peroxisome. HMR_1028 (EC 3.3.2.9, 3.3.2.10), encoded by EPHX2 or EPHX1. PMID 9870464, 11323741.
- arachidonate + H+ + NADPH + O2 → 15(R)-HETE + H2O + NADP+ in the peroxisome. HMR_0996 (EC 1.14.99.1), encoded by PTGS1 or PTGS2.
- 15(R)-HETE + O2 → (5S,6S)-epoxy-(15R)-hydroxy-ETE + H2O in the peroxisome. HMR_0999 (EC 1.13.11.34), encoded by ALOX5. PMID 11323741, 9870464.
- (5S,6S)-epoxy-(15R)-hydroxy-ETE + H2O ⇌ 15-epi-lipoxin A4 in the peroxisome. HMR_1003 (EC 3.3.2.9, 3.3.2.10), encoded by EPHX2 or EPHX1. PMID 11323741, 9870464.
- (5S,6S)-epoxy-(15R)-hydroxy-ETE + H2O ⇌ 15-epi-lipoxin B4 in the peroxisome. HMR_1007 (EC 3.3.2.9, 3.3.2.10), encoded by EPHX2 or EPHX1. PMID 11323741, 9870464.
- O2 + 15(R)-HETE → H2O + (5S,6S)-epoxy-(15R)-hydroxy-ETE in the nucleus. Arachidonate 5-Lipoxygenase (EC 1.13.11.34), encoded by ALOX5. PMID 11323741, 9870464.
- arachidonate + FADH2 + O2 → FAD + H2O + 11,12-EET in the endoplasmic reticulum. Unspecific Monooxygenase (EC 1.14.14.1), encoded by CYP2D6 or CYP1A2 or CYP1A1 or CYP2A19 or CYP2F1 or CYP2B6A or CYP2J93 or CYP4B1 or CYP2E1 or CYP3A22 or LOC100627093 or LOC110255237 or LOC403333 or CYP4X1 or CYP2S1 or CYP1B1. PMID 8651708.
- 5(S)-HETE + H+ + NADPH + O2 → H2O + NADP+ + 20-hydroxy-5S-HETE in the endoplasmic reticulum. Leukotriene-B4 20-Monooxygenase (EC 1.14.13.30), encoded by LOC110259329 or CYP4F22 or LOC110259328 or CYP4F52. PMID 1326548, 7929234.
- O2 + 2 5(S)-HETE → 2 5,15-DiHETE in the nucleus. Arachidonate 5-Lipoxygenase (EC 1.13.11.34), encoded by ALOX5. PMID 1326548, 7929234.
- NADP+ + 5(S)-HETE ⇌ H+ + NADPH + 5-oxo-ETE in the peroxisome. Carbonyl Reductase (NADPH) (EC 1.1.1.184), encoded by DHRS4. PMID 1326548, 7929234.
- O2 + 2 5-oxo-ETE → 2 5-oxo-12-HETE in the peroxisome. Arachidonate 12-Lipoxygenase (EC 1.13.11.31), no gene assigned. PMID 1326548, 7929234.
- leukotriene B4 + NADP+ ⇌ H+ + NADPH + 5-oxo-12-HETE in the peroxisome. Carbonyl Reductase (NADPH) (EC 1.1.1.184), encoded by DHRS4. PMID 1326548, 7929234.
- O2 + 2 12(S)-HETE → 2 leukotriene B4 in the nucleus. Arachidonate 5-Lipoxygenase (EC 1.13.11.34), encoded by ALOX5. PMID 10224163, 2377602, 9837935.
- 12(S)-HPETE ⇌ hepoxilin A3 in the mitochondria. Glutathione Peroxidase (EC 1.11.1.9), encoded by GPX4 or ENSSSCG00000033727. PMID 10224163, 2377602, 3942774, 9837935.
- GSH + hepoxilin A3 ⇌ hepoxilin A3-c in the mitochondria. Glutathione Transferase (EC 2.5.1.18), encoded by GSTZ1 or MGST1 or GSTK1. PMID 9755286.
- 12(S)-HPETE ⇌ hepoxilin A3 in the nucleus. Glutathione Peroxidase (EC 1.11.1.9), encoded by GPX4. PMID 10224163, 2377602, 3942774, 9837935.
- O2 + 2 5(S)-HETE → 2 leukotriene B4 in the nucleus. Arachidonate 12-Lipoxygenase (EC 1.13.11.31), no gene assigned. PMID 1326548, 7929234.
- O2 + 2 5(S)-HETE → 2 leukotriene B4 in the peroxisome. Arachidonate 12-Lipoxygenase (EC 1.13.11.31), no gene assigned. PMID 1326548, 7929234.

Genes: CYP2D6, CYP1A2, CYP1A1, CYP2A19, CYP2F1, CYP2B6A, CYP2J93, CYP4B1, CYP2U1, CYP2E1, CYP3A22, LOC100627093, LOC110255237, LOC403333, CYP4X1, CYP2S1, CYP1B1, EPHX2, EPHX1, ALOX5, GPX6, GPX5, GPX2, GPX8, PRDX6, GPX4, ENSSSCG00000033727, GPX3, GPX7, LOC110259329, CYP4F22, LOC110259328, CYP4F52, DHRS4, CBR3, LOC100622246, CBR1, ENSSSCG00000035405, ALOX15, ALOX15B, PTGS1, PTGS2, GSTZ1, GSTA4, PTGES, MGST3, GSTM3, HPGDS, ENSSSCG00000010610, ENSSSCG00000011944, GSTO1, GSTO2, MGST2, MGST1, GSTK1, ENSSSCG00000037808, LOC100158115, ACOT7, ACAA2, SLC27A2, SLC27A4, SLC27A3, ACOT8, HADHB, HADHA, ACOX3, HADH, ACAA1, HSD17B10, SLC27A1, ACOX1, ACSF2, ACSF3, AASDH, HSD17B4, BAAT, ECHS1, PTGR1, HSD17B12, TECRL, FAAH, PPT2, EGFL8, ACOT6, PPT1